Gluconeogenesis in Mergibacter septicus

Class: Carbohydrate biosynthesis. Proteins placed by automatic annotation (unreviewed entries).

Member: glucose-6-phosphate isomerase (EC 5.3.1.9). Genes: pgi (CEP48_02695, A0A8D4IZS3)
  alpha-D-glucose 6-phosphate = beta-D-fructose 6-phosphate [RHEA:11816]
Member: triose-phosphate isomerase (EC 5.3.1.1). Genes: tpiA (CEP48_06180, A0A8D4IXS4)
  D-glyceraldehyde 3-phosphate = dihydroxyacetone phosphate [RHEA:18585]
Member: phosphoenolpyruvate carboxykinase (ATP) (EC 4.1.1.49). Genes: pckA (CEP48_06250, A0A8E3MH06)
  oxaloacetate + ATP = phosphoenolpyruvate + ADP + CO2 [RHEA:18617]
